Organism: Leptospira bandrabouensis. Proteins placed by automatic annotation (unreviewed entries).

Member: gamma-glutamyltransferase (EC 2.3.2.2); glutathione gamma-glutamate hydrolase (EC 3.4.19.13). Genes: ggt (EHR08_13200, A0A6H3NTH9)
  an N-terminal (5-L-glutamyl)-[peptide] + an alpha-amino acid = 5-L-glutamyl amino acid + an N-terminal L-alpha-aminoacyl-[peptide] [RHEA:23904]
  an S-substituted glutathione + H2O = an S-substituted L-cysteinylglycine + L-glutamate [RHEA:59468]
  glutathione + H2O = L-cysteinylglycine + L-glutamate [RHEA:28807]

Pathway: glutathione metabolism (sulfur metabolism) in Leptospira bandrabouensis.
